One subsystem of EMBL GEMs Desulfovibrio litoralis DSM 11393, a genome-scale metabolic model of Desulfovibrio litoralis DSM 11393: 104 reactions and 68 genes.
The model file names no subsystems; reactions are grouped by the subsystem or pathway that their identifiers have in BiGG, VMH, KEGG or MetaCyc, so a group may be only a fragment of its pathway.

1. 5'-deoxyadenosine nuclosidase
   5'-Deoxyadenosine + H2O → 5'-deoxyribose + Adenine  (cytosol)

2. 4-amino-4-deoxychorismate synthase, EC 2.6.1.85
   Chorismate + L-Glutamine → 4-amino-4-deoxychorismate + L-Glutamate  (cytosol)

3. 4-aminobenzoate synthase, EC 4.1.3.38
   4-amino-4-deoxychorismate → 4-Aminobenzoate + H+ + Pyruvate  (cytosol)
   Genes: WP_072697847.1 or WP_084650592.1

4. Dihydropteroate synthase, EC 2.5.1.15
   4-Aminobenzoate + 6-hydroxymethyl-dihydropterin pyrophosphate → Dihydropteroate + Diphosphate  (cytosol)
   Genes: WP_084650646.1

5. Dihydrofolate synthase, EC 6.3.2.17
   ATP + Dihydropteroate + L-Glutamate → ADP + 7,8-Dihydrofolate + H+ + Phosphate  (cytosol)
   Genes: WP_072696717.1 or WP_084650646.1

6. Dihydrofolate reductase, EC 1.5.1.3
   7,8-Dihydrofolate + H+ + NADPH ⇌ NADP+ + 5,6,7,8-Tetrahydrofolate  (cytosol)

7. 1-deoxy-D-xylulose 5-phosphate synthase, EC 2.2.1.7
   Glyceraldehyde 3-phosphate + H+ + Pyruvate → CO2 + 1-deoxy-D-xylulose 5-phosphate  (cytosol)
   Genes: WP_084650537.1

8. 1-deoxy-D-xylulose reductoisomerase, EC 1.1.1.267
   1-deoxy-D-xylulose 5-phosphate + H+ + NADPH → 2-C-methyl-D-erythritol 4-phosphate + NADP+  (cytosol)
   Genes: WP_072696624.1

9. 2-C-methyl-D-erythritol 4-phosphate cytidylyltransferase, EC 2.7.7.60
   2-C-methyl-D-erythritol 4-phosphate + CTP + H+ → 4-(cytidine 5'-diphospho)-2-C-methyl-D-erythritol + Diphosphate  (cytosol)
   Genes: WP_072696839.1

10. 4-(cytidine 5'-diphospho)-2-C-methyl-D-erythritol kinase, EC 2.7.1.148
   4-(cytidine 5'-diphospho)-2-C-methyl-D-erythritol + ATP → 2-phospho-4-(cytidine 5'-diphospho)-2-C-methyl-D-erythritol + ADP + H+  (cytosol)
   Genes: WP_072696331.1

11. 2-C-methyl-D-erythritol 2,4-cyclodiphosphate synthase, EC 4.6.1.12
   2-phospho-4-(cytidine 5'-diphospho)-2-C-methyl-D-erythritol → 2-C-methyl-D-erythritol 2,4-cyclodiphosphate + CMP  (cytosol)
   Genes: WP_072696839.1

12. 2C-methyl-D-erythritol 2,4 cyclodiphosphate dehydratase
   2-C-methyl-D-erythritol 2,4-cyclodiphosphate + NADH → 1-hydroxy-2-methyl-2-(E)-butenyl 4-diphosphate + H2O + NAD+  (cytosol)
   Genes: WP_072695808.1

13. 1-hydroxy-2-methyl-2-(E)-butenyl 4-diphosphate reductase (dmpp), EC 1.17.1.2
   H+ + 1-hydroxy-2-methyl-2-(E)-butenyl 4-diphosphate + NADH → Dimethylallyl diphosphate + H2O + NAD+  (cytosol)
   Genes: WP_072695503.1 or WP_072697452.1

14. Dimethylallyltranstransferase, EC 2.5.1.1
   Dimethylallyl diphosphate + Isopentenyl diphosphate → Geranyl diphosphate + Diphosphate  (cytosol)
   Genes: WP_084650591.1

15. Geranyltranstransferase, EC 2.5.1.10
   Geranyl diphosphate + Isopentenyl diphosphate → Farnesyl diphosphate + Diphosphate  (cytosol)
   Genes: WP_084650591.1

16. Octaprenyl pyrophosphate synthase, EC 2.5.1.90
   Farnesyl diphosphate + 5 Isopentenyl diphosphate → All-trans-Octaprenyl diphosphate + 5 Diphosphate  (cytosol)

17. 1,4-dihydroxy-2-naphthoate octaprenyltransferase
   1,4-Dihydroxy-2-naphthoate + All-trans-Octaprenyl diphosphate → 2-Demethylmenaquinone 8 + CO2 + H+ + Diphosphate  (cytosol)

18. S-adenosylmethione:2-demethylmenaquinone methyltransferase
   2-Demethylmenaquinone 8 + S-Adenosyl-L-methionine → S-Adenosyl-L-homocysteine + H+ + Menaquinone 8  (cytosol)
   Genes: WP_072696106.1

19. L-aspartate oxidase
   L-Aspartate + Menaquinone 8 → H+ + Iminoaspartate + Menaquinol 8  (cytosol)
   Genes: WP_072696766.1

20. Quinolinate synthase, EC 2.5.1.72
   Dihydroxyacetone phosphate + Iminoaspartate → 2 H2O + Phosphate + Quinolinate  (cytosol)
   Genes: WP_072695568.1

21. Nicotinate-nucleotide diphosphorylase (carboxylating), EC 2.4.2.19
   2 H+ + 5-Phospho-alpha-D-ribose 1-diphosphate + Quinolinate → CO2 + Nicotinate D-ribonucleotide + Diphosphate  (cytosol)
   Genes: WP_072695783.1

22. Undecaprenyl diphosphate synthase, EC 2.5.1, 2.5.1.31, 2.5.1.
   Farnesyl diphosphate + 8 Isopentenyl diphosphate → 8 Diphosphate + Undecaprenyl diphosphate  (cytosol)
   Genes: WP_072696626.1

23. Isopentenyl-diphosphate D-isomerase, EC 5.3.3.2
   Isopentenyl diphosphate ⇌ Dimethylallyl diphosphate  (cytosol)
   Genes: WP_084650544.1

24. 1-hydroxy-2-methyl-2-(E)-butenyl 4-diphosphate reductase (ipdp), EC 1.17.1.2
   H+ + 1-hydroxy-2-methyl-2-(E)-butenyl 4-diphosphate + NADH → H2O + Isopentenyl diphosphate + NAD+  (cytosol)
   Genes: WP_072695503.1 or WP_072697452.1

25. Pyridoxine 5'-phosphate synthase
   1-deoxy-D-xylulose 5-phosphate + NAD+ + O-Phospho-4-hydroxy-L-threonine → CO2 + H+ + 2 H2O + NADH + Pyridoxine 5'-phosphate + Phosphate  (cytosol)
   Genes: WP_072697927.1

26. Pyridoxine 5'-phosphate oxidase, EC 1.4.3.5
   O2 + Pyridoxine 5'-phosphate → Hydrogen peroxide + Pyridoxal 5'-phosphate  (cytosol)
   Genes: WP_072696883.1

27. Pyridoxine 5-phosphate phosphatase, EC 3.1.3.74
   H2O + Pyridoxine 5'-phosphate → Phosphate + Pyridoxine  (cytosol)

28. Pyridoxine kinase, EC 2.7.1.35
   ATP + Pyridoxine → ADP + H+ + Pyridoxine 5'-phosphate  (cytosol)
   Genes: WP_072697614.1

29. Thiazole phosphate synthesis
   ATP + L-Cysteine + 1-deoxy-D-xylulose 5-phosphate + L-Tyrosine → 4-Methyl-5-(2-phosphoethyl)-thiazole + L-Alanine + AMP + CO2 + H+ + H2O + Diphosphate + 4-Hydroxy-benzyl alcohol  (cytosol)
   Genes: WP_084650518.1 or (WP_072695844.1 and WP_072697308.1)

30. Thiamine-phosphate diphosphorylase, EC 2.5.1.3
   2-Methyl-4-amino-5-hydroxymethylpyrimidine diphosphate + 4-Methyl-5-(2-phosphoethyl)-thiazole + H+ → Diphosphate + Thiamin monophosphate  (cytosol)
   Genes: WP_072695886.1 or WP_072695888.1

31. Thiamine-phosphate kinase, EC 2.7.4.16
   ATP + Thiamin monophosphate → ADP + Thiamine diphosphate  (cytosol)
   Genes: WP_072697071.1

32. Glutamyl-tRNA synthetase, EC 6.1.1.24
   ATP + L-Glutamate + TRNA (Glu) → AMP + L-Glutamyl-tRNA(Glu) + Diphosphate  (cytosol)
   Genes: WP_072695680.1

33. Glutamyl-tRNA reductase, EC 1.2.1.70
   L-Glutamyl-tRNA(Glu) + H+ + NADPH → L-Glutamate 1-semialdehyde + NADP+ + TRNA (Glu)  (cytosol)
   Genes: WP_084650595.1

34. Glutamate-1-semialdehyde aminotransferase, EC 5.4.3.8
   L-Glutamate 1-semialdehyde ⇌ 5-Amino-4-oxopentanoate  (cytosol)
   Genes: WP_072695278.1 or WP_072696394.1

35. Porphobilinogen synthase, EC 4.2.1.24
   2 5-Amino-4-oxopentanoate → H+ + 2 H2O + Porphobilinogen  (cytosol)
   Genes: WP_072697329.1

36. Hydroxymethylbilane synthase, EC 4.3.1.8
   H2O + 4 Porphobilinogen → Hydroxymethylbilane + 4 Ammonium  (cytosol)
   Genes: WP_072697120.1

37. Uroporphyrinogen-III synthase, EC 4.2.1.75
   Hydroxymethylbilane → H2O + Uroporphyrinogen III  (cytosol)
   Genes: WP_072697572.1

38. Uroporphyrinogen methyltransferase, EC 2.1.1.107
   2 S-Adenosyl-L-methionine + Uroporphyrinogen III → 2 S-Adenosyl-L-homocysteine + Dihydrosirohydrochlorin + H+  (cytosol)
   Genes: WP_072697572.1 or WP_072697595.1

39. Sirohydrochlorin dehydrogenase (NAD), EC 1.3.1.76
   Dihydrosirohydrochlorin + NAD+ → H+ + NADH + Sirohydrochlorin  (cytosol)
   Genes: WP_072697595.1 or WP_084650579.1

40. Sirohydrochlorin ferrochelatase, EC 4.99.1.4
   Fe2+ + Sirohydrochlorin → 3 H+ + Siroheme  (cytosol)
   Genes: WP_072697595.1 or WP_084650579.1

41. SHCHD3
   Dihydrosirohydrochlorin + NAD+ → H+ + NADH + Sirohydrochlorin 2  (cytosol)
   Genes: WP_072697595.1

42. O-Phospho-4-hydroxy-L-threonine:2-oxoglutarate aminotransferase, EC 2.6.1.52
   L-Glutamate + 2-Oxo-3-hydroxy-4-phosphobutanoate ⇌ 2-Oxoglutarate + O-Phospho-4-hydroxy-L-threonine  (cytosol)

43. S-adenosylmethione:2-demthylmenaquinole methyltransferase (menaquinone 8), EC 2.1.1.163
   2-Demethylmenaquinol 8 + S-Adenosyl-L-methionine → S-Adenosyl-L-homocysteine + H+ + Menaquinol 8  (cytosol)
   Genes: WP_072696106.1 or WP_084650618.1

44. Aspartate 1-decarboxylase, EC 4.1.1.15
   L-Aspartate + H+ → Beta-Alanine + CO2  (cytosol)
   Genes: WP_072696916.1

45. Pantothenate synthase, EC 6.3.2.1
   Beta-Alanine + ATP + (R)-Pantoate → AMP + H+ + (R)-Pantothenate + Diphosphate  (cytosol)
   Genes: WP_072697626.1

46. Pantothenate kinase, EC 2.7.1.33
   ATP + (R)-Pantothenate → D-4'-Phosphopantothenate + ADP + H+  (cytosol)
   Genes: WP_072696682.1

47. Phosphopantothenate-cysteine ligase, EC 6.3.2.5
   D-4'-Phosphopantothenate + CTP + L-Cysteine → N-((R)-4-Phosphopantothenoyl)-L-cysteine + CMP + H+ + Diphosphate  (cytosol)
   Genes: WP_072697555.1

48. Phosphopantothenoylcysteine decarboxylase, EC 4.1.1.36
   N-((R)-4-Phosphopantothenoyl)-L-cysteine + H+ → CO2 + Pantetheine 4'-phosphate  (cytosol)
   Genes: WP_072697555.1

49. Pantetheine-phosphate adenylyltransferase, EC 2.7.7.3
   ATP + H+ + Pantetheine 4'-phosphate → Dephospho-CoA + Diphosphate  (cytosol)
   Genes: WP_072697840.1

50. Dephospho-CoA kinase, EC 2.7.1.24
   ATP + Dephospho-CoA → ADP + CoA + H+  (cytosol)

51. L-aspartate oxidase
   L-Aspartate + Ubiquinone-8 → H+ + Iminoaspartate + Ubiquinol-8  (cytosol)
   Genes: WP_072696766.1

52. L-aspartate oxidase, EC 1.5.99
   L-Aspartate + Fumarate → H+ + Iminoaspartate + Succinate  (cytosol)
   Genes: WP_072696766.1

53. L-aspartate oxidase, EC 1.4.3.16
   L-Aspartate + O2 → H+ + Hydrogen peroxide + Iminoaspartate  (cytosol)
   Genes: WP_072696766.1

54. Cobinamide adenyltransferase, EC 2.5.1.17
   ATP + Cobinamide + H+ ⇌ Adenosyl cobinamide + Inorganic triphosphate  (cytosol)
   Genes: WP_072697084.1

55. Cob(I)alamin adenosyltransferase, EC 2.5.1.17
   ATP + Cob(I)alamin + H+ ⇌ Adenosylcobalamin + Inorganic triphosphate  (cytosol)
   Genes: WP_072697084.1

56. Cobinamide adenyltransferase
   ATP + Cobinamide + H2O → Adenosyl cobinamide + Phosphate + Diphosphate  (cytosol)
   Genes: WP_072697084.1

57. Cob(I)alamin adenosyltransferase, EC 2.5.1.17
   ATP + Cob(I)alamin + H2O → Adenosylcobalamin + Phosphate + Diphosphate  (cytosol)
   Genes: WP_072697084.1

58. Cyclic pyranopterin monophosphate synthase, EC 4.1.99.18
   GTP + H2O → Cyclic pyranopterin monophosphate + Diphosphate  (cytosol)
   Genes: WP_072695651.1 and WP_072696277.1

59. Molybdopterin synthase
   Cyclic pyranopterin monophosphate + Cu2+ + 2 MoaD Protein with thiocarboxylate → 5 H+ + 2 MoaD Protein with carboxylate + Molybdopterin  (cytosol)

60. Molybdopterin synthase sulfurylase
   ATP + H+ + MoaD Protein with carboxylate → MoaD Protein with bound AMP + Diphosphate  (cytosol)
   Genes: WP_072697684.1

61. MoaD sulfuration (nadh, assumed)
   IscS with bound sulfur + MoaD Protein with bound AMP + NADH → AMP + IscS sulfur acceptor protein + MoaD Protein with thiocarboxylate + NAD+  (cytosol)

62. ISC Cysteine desulfuration
   L-Cysteine + IscS sulfur acceptor protein → L-Alanine + IscS with bound sulfur  (cytosol)

63. Molybdopterin adenylyltransferase, EC 2.7.7.75
   ATP + H+ + Molybdopterin → Adenylated molybdopterin + Diphosphate  (cytosol)
   Genes: WP_084650559.1

64. Bis-molybdenum cofactor synthase
   Molybdenum cofactor + Adenylated molybdopterin → AMP + Bis-molybdenum cofactor + Cu2+  (cytosol)
   Genes: WP_072696132.1

65. Bis-molybdopterin guanine dinucleotide synthase (single GDP)
   Bis-molybdenum cofactor + GTP + H+ → Bis-molybdopterin mono-guanine dinucleotide + Diphosphate  (cytosol)
   Genes: WP_072695603.1

66. Bis-molybdopterin guanine dinucleotide synthase
   Bis-molybdopterin mono-guanine dinucleotide + GTP + H+ → Bis-molybdopterin guanine dinucleotide + Diphosphate  (cytosol)
   Genes: WP_072695603.1

67. Molybdenum cofactor synthase
   2 H+ + Molybdate + Adenylated molybdopterin → AMP + Cu2+ + H2O + Molybdenum cofactor  (cytosol)
   Genes: WP_072696132.1

68. 3,4-Dihydroxy-2-butanone-4-phosphate synthase, EC 4.1.99.12
   D-Ribulose 5-phosphate → 3,4-dihydroxy-2-butanone 4-phosphate + Formate + H+  (cytosol)
   Genes: WP_072696473.1 or WP_072696714.1

69. Riboflavin synthase, EC 2.5.1.78
   4-(1-D-Ribitylamino)-5-aminouracil + 3,4-dihydroxy-2-butanone 4-phosphate → 6,7-Dimethyl-8-(1-D-ribityl)lumazine + 2 H2O + Phosphate  (cytosol)
   Genes: WP_072696474.1 or (WP_072696472.1 and WP_072696474.1)

70. Riboflavin synthase, EC 2.5.1.9
   2 6,7-Dimethyl-8-(1-D-ribityl)lumazine → 4-(1-D-Ribitylamino)-5-aminouracil + Riboflavin  (cytosol)
   Genes: WP_072696472.1 and WP_072696474.1

71. Riboflavin kinase, EC 2.7.1.26
   ATP + Riboflavin → ADP + FMN + H+  (cytosol)
   Genes: WP_084650573.1

72. FMN adenylyltransferase, EC 2.7.7.2
   ATP + FMN + H+ → FAD + Diphosphate  (cytosol)
   Genes: WP_084650573.1

73. FMN reductase, EC 1.5.1.39
   FMN + H+ + NADPH → Reduced FMN + NADP+  (cytosol)

74. 1,4-dihydroxy-2-napthoyl-CoA synthase
   H+ + O-Succinylbenzoyl-CoA → 1,4-dihydroxy-2-napthoyl-CoA + H2O  (cytosol)

75. 1,4-dihydroxy-2-napthoyl-CoA thioesterase
   1,4-dihydroxy-2-napthoyl-CoA + H2O → CoA + 1,4-Dihydroxy-2-naphthoate + H+  (cytosol)
   Genes: WP_084650637.1

76. Erythrose 4-phosphate dehydrogenase, EC 1.2.1.72
   D-Erythrose 4-phosphate + H2O + NAD+ ⇌ 4-Phospho-D-erythronate + 2 H+ + NADH  (cytosol)
   Genes: WP_072697033.1

77. Erythronate 4-phosphate (4per) dehydrogenase, EC 1.1.1.290
   4-Phospho-D-erythronate + NAD+ ⇌ H+ + NADH + 2-Oxo-3-hydroxy-4-phosphobutanoate  (cytosol)

78. GDP diphosphokinase, EC 2.7.6.5
   ATP + GDP → AMP + H+ + Guanosine 3',5'-bis(diphosphate)  (cytosol)
   Genes: WP_072698040.1

79. Guanosine-3',5'-bis(diphosphate) 3'-diphosphatase, EC 3.1.7.2
   H2O + Guanosine 3',5'-bis(diphosphate) → GDP + Diphosphate  (cytosol)
   Genes: WP_072696391.1

80. GTP cyclohydrolase I, EC 3.5.4.16
   GTP + H2O → 2-Amino-4-hydroxy-6-(erythro-1,2,3-trihydroxypropyl)dihydropteridine triphosphate + Formate + H+  (cytosol)
   Genes: WP_072697660.1 or WP_072697735.1

81. Dihydroneopterin triphosphate pyrophosphatase, EC 3.6.1.67
   2-Amino-4-hydroxy-6-(erythro-1,2,3-trihydroxypropyl)dihydropteridine triphosphate + H2O → Dihydroneopterin monophosphate + H+ + Diphosphate  (cytosol)
   Genes: WP_072698048.1

82. Dihydroneopterin monophosphate dephosphorylase, EC 3.6.1.-
   Dihydroneopterin monophosphate + H2O → Dihydroneopterin + Phosphate  (cytosol)
   Genes: WP_072698048.1

83. Dihydroneopterin aldolase reversible, EC 4.1.2.25
   Dihydroneopterin ⇌ 6-hydroxymethyl dihydropterin + Glycolaldehyde  (cytosol)

84. 6-hydroxymethyl-dihydropterin pyrophosphokinase, EC 2.7.6.3
   6-hydroxymethyl dihydropterin + ATP → 6-hydroxymethyl-dihydropterin pyrophosphate + AMP + H+  (cytosol)
   Genes: WP_072697073.1

85. GTP cyclohydrolase II (25drapp), EC 3.5.4.25
   GTP + 3 H2O → 2,5-Diamino-6-(ribosylamino)-4-(3H)-pyrimidinone 5'-phosphate + Formate + 2 H+ + Diphosphate  (cytosol)
   Genes: WP_072696473.1

86. Diaminohydroxyphosphoribosylaminopryrimidine deaminase (25drapp), EC 3.5.4.26
   2,5-Diamino-6-(ribosylamino)-4-(3H)-pyrimidinone 5'-phosphate + H+ + H2O → 5-Amino-6-(5'-phosphoribosylamino)uracil + Ammonium  (cytosol)
   Genes: WP_084650594.1

87. 5-amino-6-(5-phosphoribosylamino)uracil reductase, EC 1.1.1.193
   5-Amino-6-(5'-phosphoribosylamino)uracil + H+ + NADPH → 5-Amino-6-(5'-phosphoribitylamino)uracil + NADP+  (cytosol)
   Genes: WP_084650594.1

88. Pyrimidine phosphatase, EC 3.1.3.-
   5-Amino-6-(5'-phosphoribitylamino)uracil + H2O → 4-(1-D-Ribitylamino)-5-aminouracil + Phosphate  (cytosol)

89. GTP diphosphokinase, EC 2.7.6.5
   ATP + GTP → AMP + Guanosine 3'-diphosphate 5'-triphosphate + H+  (cytosol)
   Genes: WP_072698040.1

90. Guanosine 3'-diphosphate 5'-triphosphate 3'-diphosphatase, EC 3.1.7.2
   Guanosine 3'-diphosphate 5'-triphosphate + H2O → GTP + Diphosphate  (cytosol)
   Genes: WP_072696391.1

91. Hydroxymethylpyrimidine kinase (ATP), EC 2.7.1.49
   4-Amino-5-hydroxymethyl-2-methylpyrimidine + ATP → 4-Amino-2-methyl-5-phosphomethylpyrimidine + ADP + H+  (cytosol)
   Genes: WP_072695886.1 or WP_072697614.1

92. Phosphomethylpyrimidine kinase, EC 2.7.4.7
   4-Amino-2-methyl-5-phosphomethylpyrimidine + ATP → 2-Methyl-4-amino-5-hydroxymethylpyrimidine diphosphate + ADP  (cytosol)
   Genes: WP_072695886.1

93. 3-methyl-2-oxobutanoate hydroxymethyltransferase, EC 2.1.2.11
   3-Methyl-2-oxobutanoate + H2O + 5,10-Methylenetetrahydrofolate → 2-Dehydropantoate + 5,6,7,8-Tetrahydrofolate  (cytosol)
   Genes: WP_072697132.1

94. 2-dehydropantoate 2-reductase, EC 1.1.1.169
   2-Dehydropantoate + H+ + NADPH → NADP+ + (R)-Pantoate  (cytosol)
   Genes: WP_072695910.1

95. NAD diphosphatase, EC 3.6.1.9
   H2O + NAD+ → AMP + 2 H+ + NMN  (cytosol)
   Genes: WP_072697433.1

96. Nicotinamide-nucleotide adenylyltransferase, EC 2.7.7.18
   ATP + H+ + NMN → NAD+ + Diphosphate  (cytosol)

97. NAD kinase, EC 2.7.1.23
   ATP + NAD+ → ADP + H+ + NADP+  (cytosol)
   Genes: WP_084650609.1

98. NAD synthase (nh3), EC 6.3.1.5
   ATP + Deamino-NAD+ + Ammonium → AMP + H+ + NAD+ + Diphosphate  (cytosol)
   Genes: WP_072695890.1

99. Nicotinamidase, EC 3.5.1.19
   H2O + Nicotinamide → Nicotinate + Ammonium  (cytosol)

100. Pyridoxamine kinase, EC 2.7.1.35
   ATP + Pyridoxamine → ADP + H+ + Pyridoxamine 5'-phosphate  (cytosol)
   Genes: WP_072697614.1

101. Pyridoxamine 5'-phosphate oxidase, EC 1.4.3.5
   H2O + O2 + Pyridoxamine 5'-phosphate → Hydrogen peroxide + Ammonium + Pyridoxal 5'-phosphate  (cytosol)
   Genes: WP_072696883.1

102. Pyridoxal kinase, EC 2.7.1.35
   ATP + Pyridoxal → ADP + H+ + Pyridoxal 5'-phosphate  (cytosol)
   Genes: WP_072697614.1

103. Iron-sulfur cluster damage (peroxide, spontaneous)
   2 [4Fe-4S] iron-sulfur cluster + 2 H+ + Hydrogen peroxide → 2 [3Fe-4S] damaged iron-sulfur cluster + 2 Fe3+ + 2 H2O  (cytosol)
   Genes: none (spontaneous)

104. Iron-sulfur cluster repair
   [3Fe-4S] damaged iron-sulfur cluster + Fe2+ → [4Fe-4S] iron-sulfur cluster  (cytosol)

Genes: WP_072697847.1, WP_084650592.1, WP_072696106.1, WP_084650618.1, WP_084650594.1, WP_072696916.1, WP_072696766.1, WP_072696132.1, WP_072695603.1, WP_072697084.1, WP_072696331.1, WP_072695651.1, WP_072696277.1, WP_072696473.1, WP_072696714.1, WP_072696717.1, WP_084650646.1, WP_084650637.1, WP_084650591.1, WP_072695503.1, WP_072697452.1, WP_072698048.1, WP_072695910.1, WP_072696624.1, WP_084650537.1, WP_072697033.1, WP_084650573.1, WP_072695278.1, WP_072696394.1, WP_072698040.1, WP_072696391.1, WP_084650595.1, WP_072695680.1, WP_072697660.1, WP_072697735.1, WP_072697120.1, WP_072695886.1, WP_072697614.1, WP_072697073.1, WP_084650544.1, WP_072695808.1, WP_072696839.1, WP_072697132.1, WP_084650559.1, WP_072697684.1, WP_072697433.1, WP_084650609.1, WP_072695890.1, WP_072695783.1, WP_072697626.1, WP_072696883.1, WP_072697927.1, WP_072696682.1, WP_072697329.1, WP_072697555.1, WP_072697840.1, WP_072695568.1, WP_072696474.1, WP_072696472.1, WP_072697595.1, WP_084650579.1, WP_084650518.1, WP_072695844.1, WP_072697308.1, WP_072697071.1, WP_072695888.1, WP_072696626.1, WP_072697572.1

Subsystem: Cofactor and Prosthetic Group Biosynthesis